Tetrahydrofolylpolyglutamate biosynthesis in Suillus luteus UH-Slu-Lm8-n1

Class: Cofactor biosynthesis. Proteins placed by automatic annotation (unreviewed entries).

Member: tetrahydrofolate synthase (EC 6.3.2.17). Genes: CY34DRAFT_803887 (A0A0D0BAU4)
  (6S)-5,6,7,8-tetrahydrofolyl-(gamma-L-Glu)(n) + L-glutamate + ATP = (6S)-5,6,7,8-tetrahydrofolyl-(gamma-L-Glu)(n+1) + ADP + phosphate + H(+) [RHEA:10580]
